alpha-Linolenic acid metabolism - Bermanella marisrubri
KEGG pathway bmar00592
Organism: Bermanella marisrubri (Prokaryotes > Bacteria > other Gammaproteobacteria > Bermanella)
The steps and any description are KEGG's general ones. This genome's genes are matched to them by orthology.
Only part of this genome's gene assignments is listed here.
Class: Metabolism > Lipid metabolism

Reactions:
* 3-Oxo-OPC8-CoA => OPC6-CoA. OPC6-CoA + Acetyl-CoA <=> CoA + 3-Oxo-OPC8-CoA (R07891, EC 2.3.1.16). Catalysed by acetyl-CoA acyltransferase: fadA (HF888_07660).
* 3-Oxo-OPC6-CoA => OPC4-CoA. OPC4-CoA + Acetyl-CoA <=> CoA + 3-Oxo-OPC6-CoA (R07895, EC 2.3.1.16). Catalysed by acetyl-CoA acyltransferase: fadA.
* 3-Oxo-OPC4-CoA => (+)-7-Isojasmonic acid CoA. (+)-7-Isojasmonic acid CoA + Acetyl-CoA <=> CoA + 3-Oxo-OPC4-CoA (R07899, EC 2.3.1.16). Catalysed by acetyl-CoA acyltransferase: fadA.
* Phosphatidylcholine => (9Z,12Z,15Z)-Octadecatrienoic acid. Phosphatidylcholine + H2O <=> 1-Acyl-sn-glycero-3-phosphocholine + (9Z,12Z,15Z)-Octadecatrienoic acid (R07859, EC 3.1.1.4). Catalysed by phospholipase A1/A2: HF888_01755.
* Phosphatidylcholine => (9Z,12Z,15Z)-Octadecatrienoic acid. Phosphatidylcholine + H2O <=> 2-Acyl-sn-glycero-3-phosphocholine + (9Z,12Z,15Z)-Octadecatrienoic acid (R07860, EC 3.1.1.32). Catalysed by phospholipase A1/A2: HF888_01755.
